A KEGG organism pathway
Organism: Novibacillus thermophilus (Prokaryotes > Bacteria > Bacilli > Novibacillus)
The steps and any description are KEGG's general ones. This genome's genes are matched to them by orthology.

Reaction sequence 1
1. Oxaloacetate + Acetyl-CoA <=> Citrate. Citrate + CoA <=> Acetyl-CoA + H2O + Oxaloacetate (R00351, EC 2.3.3.1). Catalysed by citrate synthase: B0W44_03835, B0W44_08775.
2. Citrate <=> Isocitrate. Citrate <=> cis-Aconitate + H2O (R01325, EC 4.2.1.3). Catalysed by aconitate hydratase: B0W44_06570, B0W44_06840. Then: Isocitrate <=> cis-Aconitate + H2O (R01900, EC 4.2.1.3). Catalysed by aconitate hydratase: B0W44_06570, B0W44_06840. Alternatively: Citrate <=> Isocitrate (R01324, EC 4.2.1.3). Catalysed by aconitate hydratase: B0W44_06570, B0W44_06840.
3. Isocitrate => 2-Oxoglutarate. Isocitrate + NADP+ <=> Oxalosuccinate + NADPH + H+ (R01899, EC 1.1.1.42). Catalysed by isocitrate dehydrogenase: B0W44_03840. Then: Oxalosuccinate <=> 2-Oxoglutarate + CO2 (R00268, EC 1.1.1.42). Catalysed by isocitrate dehydrogenase: B0W44_03840. Alternatively: Isocitrate + NADP+ <=> 2-Oxoglutarate + CO2 + NADPH + H+ (R00267, EC 1.1.1.42). Catalysed by isocitrate dehydrogenase: B0W44_03840.

Reaction sequence 2
1. Pyruvate + Thiamin diphosphate => 2-(alpha-Hydroxyethyl)thiamine diphosphate. Pyruvate + Thiamin diphosphate <=> 2-(alpha-Hydroxyethyl)thiamine diphosphate + CO2 (R00014, EC 1.2.4.1). Catalysed by pyruvate dehydrogenase E1 component subunit alpha: B0W44_03195; pyruvate dehydrogenase E1 component subunit beta: B0W44_03200.
2. 2-(alpha-Hydroxyethyl)thiamine diphosphate + Enzyme N6-(lipoyl)lysine <=> [Dihydrolipoyllysine-residue acetyltransferase] S-acetyldihydrolipoyllysine + Thiamin diphosphate (R03270, EC 1.2.4.1). Catalysed by pyruvate dehydrogenase E1 component subunit alpha: B0W44_03195; pyruvate dehydrogenase E1 component subunit beta: B0W44_03200.
3. [Dihydrolipoyllysine-residue acetyltransferase] S-acetyldihydrolipoyllysine <=> Acetyl-CoA + Enzyme N6-(dihydrolipoyl)lysine. Acetyl-CoA + Enzyme N6-(dihydrolipoyl)lysine <=> CoA + [Dihydrolipoyllysine-residue acetyltransferase] S-acetyldihydrolipoyllysine (R02569, EC 2.3.1.12). Catalysed by pyruvate dehydrogenase E2 component (dihydrolipoyllysine-residue acetyltransferase): B0W44_10590.
- Alternative to steps 1-3: Pyruvate => Acetyl-CoA. Pyruvate + CoA + NAD+ <=> Acetyl-CoA + CO2 + NADH + H+ (R00209, EC 1.2.1.104). Catalysed by pyruvate dehydrogenase E1 component subunit alpha: B0W44_03195; pyruvate dehydrogenase E1 component subunit beta: B0W44_03200; dihydrolipoyl dehydrogenase: B0W44_03210, B0W44_13430; pyruvate dehydrogenase E2 component (dihydrolipoyllysine-residue acetyltransferase): B0W44_10590. Alternatively: 2 Reduced ferredoxin + Acetyl-CoA + CO2 + 2 H+ <=> 2 Oxidized ferredoxin + Pyruvate + CoA (R01196, EC 1.2.7.11). Catalysed by 2-oxoglutarate/2-oxoacid ferredoxin oxidoreductase subunit alpha: B0W44_02255, B0W44_06485; 2-oxoglutarate/2-oxoacid ferredoxin oxidoreductase subunit beta: B0W44_02250, B0W44_06490.
4. Enzyme N6-(dihydrolipoyl)lysine <=> Enzyme N6-(lipoyl)lysine. Enzyme N6-(dihydrolipoyl)lysine + NAD+ <=> Enzyme N6-(lipoyl)lysine + NADH + H+ (R07618, EC 1.8.1.4). Catalysed by dihydrolipoyl dehydrogenase: B0W44_03210, B0W44_13430.

Reaction sequence 3
1. Acetyl-CoA + Oxaloacetate <=> Citrate. Reaction R00351 (B0W44_03835, B0W44_08775), as in step 1 of reaction sequence 1.
2. Citrate <=> Isocitrate. Reaction R01325 (B0W44_06570, B0W44_06840), as in step 2 of reaction sequence 1. Then: Reaction R01900 (B0W44_06570, B0W44_06840), as in step 2 of reaction sequence 1. Alternatively: Reaction R01324 (B0W44_06570, B0W44_06840), as in step 2 of reaction sequence 1.
3. Isocitrate => 2-Oxoglutarate. Reaction R01899 (B0W44_03840), as in step 3 of reaction sequence 1. Then: Reaction R00268 (B0W44_03840), as in step 3 of reaction sequence 1. Alternatively: Reaction R00267 (B0W44_03840), as in step 3 of reaction sequence 1.
4. 2-Oxoglutarate + Enzyme N6-(lipoyl)lysine => [Dihydrolipoyllysine-residue succinyltransferase] S-succinyldihydrolipoyllysine. 2-Oxoglutarate + Thiamin diphosphate <=> 3-Carboxy-1-hydroxypropyl-ThPP + CO2 (R00621, EC 1.2.4.2). Catalysed by 2-oxoglutarate dehydrogenase E1 component: B0W44_11495. Then: 3-Carboxy-1-hydroxypropyl-ThPP + Enzyme N6-(lipoyl)lysine <=> [Dihydrolipoyllysine-residue succinyltransferase] S-succinyldihydrolipoyllysine + Thiamin diphosphate (R03316, EC 1.2.4.2). Catalysed by 2-oxoglutarate dehydrogenase E1 component: B0W44_11495. Alternatively: 2-Oxoglutarate + Enzyme N6-(lipoyl)lysine <=> [Dihydrolipoyllysine-residue succinyltransferase] S-succinyldihydrolipoyllysine + CO2 (R01700, EC 1.2.4.2). Catalysed by 2-oxoglutarate dehydrogenase E1 component: B0W44_11495.
5. [Dihydrolipoyllysine-residue succinyltransferase] S-succinyldihydrolipoyllysine <=> Succinyl-CoA + Enzyme N6-(dihydrolipoyl)lysine. Succinyl-CoA + Enzyme N6-(dihydrolipoyl)lysine <=> CoA + [Dihydrolipoyllysine-residue succinyltransferase] S-succinyldihydrolipoyllysine (R02570, EC 2.3.1.61). Catalysed by 2-oxoglutarate dehydrogenase E2 component (dihydrolipoamide succinyltransferase): B0W44_11500.
6. Enzyme N6-(dihydrolipoyl)lysine <=> Enzyme N6-(lipoyl)lysine. Reaction R07618 (B0W44_03210, B0W44_13430), as in step 4 of reaction sequence 2.
- Alternative to steps 4-5: 2-Oxoglutarate <=> Succinyl-CoA. 2 Reduced ferredoxin + Succinyl-CoA + CO2 + 2 H+ <=> 2 Oxidized ferredoxin + 2-Oxoglutarate + CoA (R01197, EC 1.2.7.11, 1.2.7.3). Catalysed by 2-oxoglutarate/2-oxoacid ferredoxin oxidoreductase subunit alpha: B0W44_02255, B0W44_06485; 2-oxoglutarate/2-oxoacid ferredoxin oxidoreductase subunit beta: B0W44_02250, B0W44_06490.
7. Succinyl-CoA <=> Succinate. ATP + Succinate + CoA <=> ADP + Orthophosphate + Succinyl-CoA (R00405, EC 6.2.1.5). Catalysed by succinyl-CoA synthetase alpha subunit: B0W44_15230; succinyl-CoA synthetase beta subunit: B0W44_15235. Alternatively: Succinyl-CoA + Acetate <=> Acetyl-CoA + Succinate (R10343, EC 2.8.3.18). Catalysed by succinyl-CoA:acetate CoA-transferase: B0W44_08395.
8. Succinate <=> Fumarate. Quinone + Succinate <=> Hydroquinone + Fumarate (R02164, EC 1.3.5.1). Catalysed by succinate dehydrogenase flavoprotein subunit: B0W44_04225; succinate dehydrogenase cytochrome b subunit: B0W44_04220.
9. Fumarate <=> (S)-Malate. (S)-Malate <=> Fumarate + H2O (R01082, EC 4.2.1.2). Catalysed by fumarate hydratase, class II: B0W44_04305.
10. (S)-Malate <=> Oxaloacetate. (S)-Malate + NAD+ <=> Oxaloacetate + NADH + H+ (R00342, EC 1.1.1.37). Catalysed by malate dehydrogenase: B0W44_03845.

Further reactions
- Oxaloacetate => Phosphoenolpyruvate. ATP + Oxaloacetate <=> ADP + Phosphoenolpyruvate + CO2 (R00341, EC 4.1.1.49). Catalysed by phosphoenolpyruvate carboxykinase (ATP): B0W44_03960.
- Pyruvate => Oxaloacetate. ATP + Pyruvate + HCO3- <=> ADP + Orthophosphate + Oxaloacetate (R00344, EC 6.4.1.1). Catalysed by pyruvate carboxylase: B0W44_10190.

Name of this pathway: Citrate cycle (TCA cycle) - Novibacillus thermophilus
KEGG pathway ntr00020
Class: Metabolism > Carbohydrate metabolism

The citrate cycle (TCA cycle, Krebs cycle) is an important aerobic pathway for the final steps of the oxidation of carbohydrates and fatty acids. The cycle starts with acetyl-CoA, the activated form of acetate, derived from glycolysis and pyruvate oxidation for carbohydrates and from beta oxidation of fatty acids. The two-carbon acetyl group in acetyl-CoA is transferred to the four-carbon compound of oxaloacetate to form the six-carbon compound of citrate. In a series of reactions two carbons in citrate are oxidized to CO2 and the reaction pathway supplies NADH for use in the oxidative phosphorylation and other metabolic processes. The pathway also supplies important precursor metabolites including 2-oxoglutarate. At the end of the cycle the remaining four-carbon part is transformed back to oxaloacetate. According to the genome sequence data, many organisms seem to lack genes for the full cycle, but contain genes for specific segments.

Modules complete in this genome
- Citrate cycle, first carbon oxidation, oxaloacetate => 2-oxoglutarate (M00010)
- Gluconeogenesis, oxaloacetate => fructose-6P (M00003)
- Pyruvate oxidation, pyruvate => acetyl-CoA (M00307)
